Organism: Theobroma cacao

Inferred computationally, by protein orthology, from the curated rice pathway; names of forms and residue numbers follow that pathway's proteins.

Steps in order:

(1) Proline dehydrogenase
Inputs: FAD + L-Pro
Outputs: FADH2 + 1PYR-5COOH
Compartment: mitochondrial matrix
Enzyme or catalyst: TCM_019628, proline dehydrogenase activity (EC 1.5.5.2)
Where:
  L-Pro = L-proline zwitterion
  1PYR-5COOH = (S)-1-pyrroline-5-carboxylate
Leads to: step 2

(2) 1-pyrroline-5-carboxylate dehydrogenase
Inputs: H2O + 1PYR-5COOH [mitochondrial matrix] + NAD+ [mitochondrial matrix]
Outputs: NADH [mitochondrial matrix] + L-Glu [mitochondrial matrix]
Enzyme or catalyst: Aldehyde dehydrogenase [mitochondrial matrix], L-glutamate gamma-semialdehyde dehydrogenase (NAD+) activity (EC 1.2.1.88)
Where:
  L-Glu = L-glutamate(1-)
  Aldehyde dehydrogenase = any of Homologues of Aldehyde dehydrogenase, TCM_012037, TCM_033675
  Homologues of Aldehyde dehydrogenase = any of TCM_029158, TCM_037512

Participating genes (5): TCM_012037, TCM_019628, TCM_029158, TCM_033675, TCM_037512

These steps make up the pathway: Proline degradation
Plant Reactome R-TCA-1119337; GO: L-proline catabolic process (GO:0006562)

Part of: Amino acid catabolism